MapMan bin: RNA biosynthesis > RNA polymerase II-dependent transcription > transcription co-activation > MEDIATOR complex > regulatory kinase module > component MED12
Species: Durio zibethinus
Database: MapMan bin assignment (PLAZA 5.0)
Identifier: 15.3.4.4.4.1
Parent bin: RNA biosynthesis > RNA polymerase II-dependent transcription > transcription co-activation > MEDIATOR complex > regulatory kinase module

Genes assigned to this bin (2):
- Duzib133G1367
- Duzib268G1202
